MapMan bin: Cell cycle organisation > DNA replication > telomere replication > telomere integrity maintenance complex > component CTC1
Species: Actinidia chinensis
Database: MapMan bin assignment (PLAZA 5.0)
Identifier: 13.2.5.2.3
Parent bin: Cell cycle organisation > DNA replication > telomere replication > telomere integrity maintenance complex

Genes assigned to this bin (1):
- Actinidia22605
